Organism: Actinidia chinensis

Inferred computationally, by protein orthology, from the curated rice pathway; names of forms and residue numbers follow that pathway's proteins.

Steps in order:

(1) Methionine adenosyltransferase
Inputs: L-Met + ATP + H2O
Outputs: AdoMet + Pi + PPi
Location: cytosol
Catalysed by: CEY00_Acc19715, methionine adenosyltransferase activity (EC 2.5.1.6)
Where:
  L-Met = L-methionine zwitterion
  AdoMet = S-adenosyl-L-methionine zwitterion
Follows, from another pathway: 5-methyltetrahydropteroyltriglutamate--homocysteine S-methyltransferase
Followed by: step 2

(2) 1-aminocyclopropane-1-carboxylate synthase
Inputs: AdoMet
Outputs: 5'-methylthioadenosine + 1-aminocyclopropane-1-carboxylate
Location: cytosol
Catalysed by: aminocyclopropane carboxylate synthetase, 1-aminocyclopropane-1-carboxylate synthase activity (EC 4.4.1.14)
Where:
  5'-methylthioadenosine = 5'-S-methyl-5'-thioadenosine
  1-aminocyclopropane-1-carboxylate = 1-aminocyclopropanecarboxylic acid
  aminocyclopropane carboxylate synthetase = any of Homologues of aminocyclopropane carboxylate synthase (LOC_OS04G48850.1), Homologues of aminocyclopropane carboxylase synthase (LOC_OS01G09700.1), Homologues of aminocyclopropane carboxylase synthase (LOC_OS03G51740.1)
  Homologues of aminocyclopropane carboxylate synthase (LOC_OS04G48850.1) = any of CEY00_Acc19838, CEY00_Acc09164
  Homologues of aminocyclopropane carboxylase synthase (LOC_OS01G09700.1) = any of CEY00_Acc13020, CEY00_Acc33667, CEY00_Acc13019, CEY00_Acc33679
  Homologues of aminocyclopropane carboxylase synthase (LOC_OS03G51740.1) = any of CEY00_Acc05955, CEY00_Acc30932, CEY00_Acc12100
Followed by: step 3
Leads on, in another pathway, to: Methylthioadenosine nucleosidase

(3) 1-aminocyclopropane-1-carboxylate oxidase
Inputs: 1-aminocyclopropane-1-carboxylate + AscH- + O2
Outputs: CO2 + H2O + L-dehydro-ascorbate + ethylene + HCN
Location: cytosol
Catalysed by: Homologues of 1-aminocyclopropane-1-carboxylate oxidase protein (LOC_OS09G27820.1), 1-aminocyclopropane-1-carboxylate oxidase activity (EC 1.14.17.4)
Where:
  AscH- = L-ascorbate
  ethylene = ethene
  HCN = hydrogen cyanide
  Homologues of 1-aminocyclopropane-1-carboxylate oxidase protein (LOC_OS09G27820.1) = any of CEY00_Acc20538, CEY00_Acc17490, CEY00_Acc09717, CEY00_Acc19252, CEY00_Acc24995, CEY00_Acc13619

Participating genes (16): CEY00_Acc05955, CEY00_Acc09164, CEY00_Acc09717, CEY00_Acc12100, CEY00_Acc13019, CEY00_Acc13020, CEY00_Acc13619, CEY00_Acc17490, CEY00_Acc19252, CEY00_Acc19715, CEY00_Acc19838, CEY00_Acc20538, CEY00_Acc24995, CEY00_Acc30932, CEY00_Acc33667, CEY00_Acc33679

Pathway: Ethylene biosynthesis from methionine
Plant Reactome R-ACH-1119334; GO: ethylene biosynthetic process (GO:0009693)

Part of: Ethylene biosynthesis and signaling